Organism: Roseovarius mucosus. Proteins placed by automatic annotation (unreviewed entries).

Sub-pathway: iminoaspartate from L-aspartate (dehydrogenase route)
Step 1 of 1: aspartate dehydrogenase (EC 1.4.1.21). Genes: nadX (ROSMUCSMR3_01810, A0A1V0RND7)
  L-aspartate + NAD(+) + H2O = oxaloacetate + NH4(+) + NADH + H(+) [RHEA:11788]
  L-aspartate + NADP(+) + H2O = oxaloacetate + NH4(+) + NADPH + H(+) [RHEA:11784]

Sub-pathway: nicotinate D-ribonucleotide from nicotinate
Step 1 of 1: nicotinate phosphoribosyltransferase (EC 6.3.4.21). Genes: pncB (ROSMUCSMR3_02257, A0A1V0RPM3)
  5-phospho-alpha-D-ribose 1-diphosphate + nicotinate + ATP + H2O = nicotinate beta-D-ribonucleotide + ADP + phosphate + diphosphate [RHEA:36163]

Sub-pathway: deamido-NAD(+) from nicotinate D-ribonucleotide
Step 1 of 1: nicotinate-nucleotide adenylyltransferase (EC 2.7.7.18). Genes: nadD (ROSMUCSMR3_03683, A0A1V0RU02)
  nicotinate beta-D-ribonucleotide + ATP + H(+) = deamido-NAD(+) + diphosphate [RHEA:22860]

Sub-pathway: NAD(+) from deamido-NAD(+) (L-Gln route)
Step 1 of 1: NAD(+) synthase (glutamine-hydrolyzing) (EC 6.3.5.1). Genes: nadE (ROSMUCSMR3_03621, A0A1V0RTJ1)
  deamido-NAD(+) + L-glutamine + ATP + H2O = L-glutamate + AMP + diphosphate + NAD(+) + H(+) [RHEA:24384]

Pathway: NAD(+) biosynthesis (cofactor biosynthesis) in Roseovarius mucosus.
